Galactose metabolism - Vulcanimicrobium alpinum
KEGG pathway vab00052
Organism: Vulcanimicrobium alpinum (Prokaryotes > Bacteria > Vulcanimicrobiota > Vulcanimicrobium)
Projected from a reference pathway through KEGG orthologs, so not all of it need apply to this organism.
Class: Metabolism > Carbohydrate metabolism

## UDP-Galf biosynthesis, UDP-Glc => UDP-Galf (module M01004, complete in this genome)
1. UDP-glucose <=> UDP-alpha-D-galactose (R00291, EC 5.1.3.2). Catalysed by UDP-glucose 4-epimerase: WPS_02680.
2. UDP-alpha-D-galactose <=> UDP-alpha-D-galactofuranose (R00505, EC 5.4.99.9). Catalysed by UDP-galactopyranose mutase: rfbD (WPS_27000).

## Further reactions
* D-Tagatose 6-phosphate <=> D-Tagatose 1,6-bisphosphate. D-Tagatose 6-phosphate + ATP <=> D-Tagatose 1,6-bisphosphate + ADP (R03236, EC 2.7.1.11). Catalysed by ATP-dependent phosphofructokinase / diphosphate-dependent phosphofructokinase: pfp (WPS_18780).
* alpha-D-Glucose <=> alpha-D-Glucose 6-phosphate. ATP + alpha-D-Glucose <=> ADP + alpha-D-Glucose 6-phosphate (R01786, EC 2.7.1.2). Catalysed by glucokinase: glkA (WPS_04080).

## Modules complete in this genome
* UDP-Galf biosynthesis, UDP-Glc => UDP-Galf (M01004)
